MapMan bin: Cell cycle organisation > mitosis and meiosis > meiotic recombination > DNA strand exchange > HOP2-MND1 presynaptic filament stabilization complex
Species: Lolium perenne
Database: MapMan bin assignment (PLAZA 5.0)
Identifier: 13.3.5.4.5
Parent bin: Cell cycle organisation > mitosis and meiosis > meiotic recombination > DNA strand exchange
Child terms with annotated genes: Cell cycle organisation > mitosis and meiosis > meiotic recombination > DNA strand exchange > HOP2-MND1 presynaptic filament stabilization complex > component HOP2 (1)

Cell cycle organisation > mitosis and meiosis > meiotic recombination > DNA strand exchange > HOP2-MND1 presynaptic filament stabilization complex > component HOP2 (1):
- V3.Lp_chr4_0G7090
